Photosynthesis > photophosphorylation > photosystem II > assembly > protein-folding catalyst (FKBP20-2)
Ceratophyllum demersum, MapMan bin assignment (PLAZA 5.0)

Identifier: 1.1.1.3.26
Parent bin: Photosynthesis > photophosphorylation > photosystem II > assembly

Genes assigned to this bin (2):
- CDE02G4644
- CDE11G1202
